CMP-3-deoxy-D-manno-octulosonate biosynthesis in Bradyrhizobium erythrophlei

Class: Nucleotide-sugar biosynthesis. Proteins placed by automatic annotation (unreviewed entries).

Sub-pathway: CMP-3-deoxy-D-manno-octulosonate from 3-deoxy-D-manno-octulosonate and CTP
Step 1 of 1: 3-deoxy-manno-octulosonate cytidylyltransferase (EC 2.7.7.38). Genes: kdsB (SAMN05444170_1862, A0A1M7TJK3)
  3-deoxy-alpha-D-manno-oct-2-ulosonate + CTP = CMP-3-deoxy-beta-D-manno-octulosonate + diphosphate [RHEA:23448]
